L-ascorbate biosynthesis in Nonomuraea jabiensis

Class: Cofactor biosynthesis. Proteins placed by automatic annotation (unreviewed entries).

Other members. Genes: HD596_011782 (A0A7W9GJT9)
